Protein translocation > mitochondrion > inner mitochondrion membrane TIM translocation system > component Tim21
Triticum aestivum, MapMan bin assignment (PLAZA 5.0)

Identifier: 23.2.3.6
Parent bin: Protein translocation > mitochondrion > inner mitochondrion membrane TIM translocation system

Genes assigned to this bin (6):
- LOC123044623 (probable mitochondrial import inner membrane translocase subunit TIM21)
- LOC123052497 (probable mitochondrial import inner membrane translocase subunit TIM21)
- LOC123085309 (probable mitochondrial import inner membrane translocase subunit TIM21)
- LOC123098030 (probable mitochondrial import inner membrane translocase subunit TIM21)
- LOC123188381 (probable mitochondrial import inner membrane translocase subunit TIM21)
- TraesCS4B03G0606700
